# Cell adhesion molecules - Ailuropoda melanoleuca (giant panda)
KEGG pathway aml04514
Organism: Ailuropoda melanoleuca (giant panda) (Eukaryotes > Animals > Mammals > Carnivora)
The steps and any description are KEGG's general ones. This genome's genes are matched to them by orthology.
Class: Environmental Information Processing > Signaling molecules and interaction

[Interactions and regulation (reference wiring, genes placed by orthology)]
  CLDN1 group (CLDN1, CLDN22, CLDN18, CLDN14, CLDN8, CLDN19, CLDN17, CLDN10, CLDN11, CLDN20, CLDN16, CLDN5, CLDN2, CLDN9, CLDN7, CLDN15, CLDN3, CLDN4) binds CLDN1 group.
  OCLN binds OCLN.
  F11R binds F11R and the complex of ITGB2 + ITGAL.
  The complex of ITGB2 + ITGAL activates ICAM1.
  ICAM3 binds the complex of ITGB2 + ITGAL.
  NECTIN3 binds PVRL1.
  CD80 activates CD28, CTLA4 and CD274.
  CD86 activates CD28 and CTLA4.
  ICOSLG activates ICOS, CD28 and CTLA4.
  CD274 activates CD80.
  AIME-1906/AIME-152/100466374 [MHC1] activates CD8B and 100478379 [TRAV]/100477837 [TRBV].
  ICAM3/ICAM1/ICAM2 activates the complex of ITGB2 + ITGAL.
  F11R binds JAM2 and JAM3.
  JAM3 binds JAM2 and JAM3.
  JAM2 binds JAM2 and JAM3.
  ESAM binds ESAM.
  CDH5 binds CDH5.
  ICAM2 binds the complex of ITGB2 + ITGAL and the complex of ITGB2 + ITGAM.
  The complex of ITGB2 + ITGAM activates ICAM1.
  JAM3 binds the complex of ITGB2 + ITGAM.
  CDH2 activates CDH2.
  L1CAM binds NCAM1/NCAM2 and L1CAM.
  NCAM1/NCAM2 binds NCAM1/NCAM2.
  CADM1 binds CADM1.
  NEGR1 binds NEGR1.
  NFASC binds the complex of CNTNAP1 + CNTN1.
  CNTN2 binds CNTN2.
  PVRL1 activates PVRL1.
  CDH1 activates CDH1.
  100464393 [MHC2] group (100464393 [MHC2], 100464636 [MHC2], 100477284 [MHC2], 100478290 [MHC2], 100484974 [MHC2], 100463773 [MHC2], 100464780 [MHC2], 100464279 [MHC2]) activates CD4 and 100478379 [TRAV]/100477837 [TRBV].
  CD274 activates PDCD1.
  CD40 binds CD40LG.
  PVR activates CD226.
  NECTIN2 activates CD226.
  PECAM1 binds PECAM1.
  The complex of ITGA9 + ITGB1 activates VCAM1.
  VCAM1 binds the complex of ITGB7 + ITGA4.
  JAM2 binds the complex of ITGB1 + ITGA4.
  The complex of ITGB1 + ITGA4 activates VCAM1.
  LRRC4C activates NTNG1.
  LRRC4B activates PTPRF.
  MPZL1/MPZ binds MPZL1/MPZ.
  MAG binds MAG.
  CDH1 binds CDH1.
  CDH2 binds CDH2.
  PDCD1LG2 activates PDCD1.
  ALCAM binds CD6.
  CD40LG activates CD40.
  CD28 activates CD80.
  JAM3 binds the complex of ITGB2 + ITGAM.
  SELP binds SELPLG.
  SELPLG activates SELP and SELE.
  SELE binds GLG1.
  100479931 [GLYCAM1] binds SELL.
  SELL binds MADCAM1.
  MADCAM1 binds the complex of ITGB7 + ITGA4.
  CD34 binds SELL.
  NRXN3/NRXN1/NRXN2 activates NLGN4X/NLGN1/NLGN3.
  NECTIN2 binds NECTIN3.
  The complex of ITGB2 + ITGAL activates CD226 and ICAM3/ICAM1/ICAM2.
  ICAM3/ICAM1/ICAM2 activates the complex of ITGB2 + ITGAL.
  ICAM3/ICAM1/ICAM2 binds the complex of ITGB2 + ITGAL.
  ICAM2 binds the complex of ITGB2 + ITGAL.
  PECAM1 activates PECAM1.
  CNTN1 activates NRCAM.
  NCAM1/NCAM2 activates NCAM1/NCAM2.
  CADM3 binds CADM3.
  PTPRM binds PTPRM.
  NFASC binds the complex of CNTNAP1 + CNTN1.
  CDH3 binds CDH3.
  PTPRC binds CD22.
  ICAM3/ICAM1/ICAM2 binds the complex of ITGB2 + ITGAL.
  L1CAM activates L1CAM.
  CNTN2 binds CNTN2 and L1CAM.
  CNTN2 binds CNTN2.
  CDH4 activates CDH4.

[Genes]
  CD2 (100478428): t-cell surface antigen CD2-like [K06449]
  CD80 (100480227): t-lymphocyte activation antigen CD80-like [K05412]
  CD274 (100481858): programmed cell death 1 ligand 1-like [K06745]
  CD28 (100477902): t-cell-specific surface glycoprotein CD28-like [K06470]
  CD86 (100483382): t-lymphocyte activation antigen CD86-like [K05413]
  CTLA4 (100477398): cytotoxic T-lymphocyte protein 4-like [K06538]
  ICOSLG (100480624): ICOS ligand-like [K06710]
  ICOS (100477144): inducible T-cell costimulator-like [K06713]
  100464393: HLA class II histocompatibility antigen [K06752]
  100464636: HLA class II histocompatibility antigen [K06752]
  100477284: HLA class II histocompatibility antigen [K06752]
  100478290: HLA class II histocompatibility antigen [K06752]
  100484974: HLA class II histocompatibility antigen [K06752]
  100463773: SLA class II histocompatibility antigen [K06752]
  100464780: DLA class II histocompatibility antigen [K06752]
  100464279: HLA class II histocompatibility antigen [K06752]
  100478379: uncharacterized LOC100478379 [K10784]
  100477837: t-cell receptor beta chain T17T-22-like [K10785]
  CD4 (100482689): t-cell surface glycoprotein CD4-like [K06454]
  AIME-1906 (100483904): class I histocompatibility antigen [K06751]
  AIME-152 (100476691): class I histocompatibility antigen, Aime-152 [K06751]
  100466374: class I histocompatibility antigen [K06751]
  CD8B (100484695): t-cell surface glycoprotein CD8 beta chain-like [K06459]
  PDCD1LG2 (100482109): programmed cell death 1 ligand 2-like [K06708]
  CD276 (100471106): CD276 molecule [K06746]
  VTCN1 (100480612): v-set domain-containing T-cell activation inhibitor 1-like [K06747]
  PDCD1 (100476574): programmed cell death protein 1-like [K06744]
  CD40 (100476345): tumor necrosis factor receptor superfamily member 5-like [K03160]
  CD40LG (100467917): CD40 ligand-like [K03161]
  ALCAM (100473255): activated leukocyte cell adhesion molecule [K06547]
  CD6 (100478952): CD6 molecule [K06456]
  PVR (100478933): poliovirus receptor homolog [K06539]
  CD226 (100474184): CD226 antigen-like [K06567]
  NECTIN2 (100473649): poliovirus receptor-related 2 (herpesvirus entry mediator B) [K06531]
  ITGAL (100464009): integrin, alpha L (antigen CD11A (p180), lymphocyte function-associated antigen 1; alpha polypeptide) [K05718]
  ITGB2 (100484264): integrin beta-2-like [K06464]
  ICAM1 (100476475): intercellular adhesion molecule 1-like [K06490]
  ICAM2 (100474729): intercellular adhesion molecule 2-like [K06523]
  ICAM3 (100475727): intercellular adhesion molecule 3-like [K06486]
  CD22 (100472111): CD22 molecule [K06467]
  PTPRC (100474611): protein tyrosine phosphatase, receptor type, C [K06478; EC 3.1.3.48]
  SIGLEC1 (100467573): sialoadhesin-like [K06548]
  NECTIN3 (100472752): poliovirus receptor-related protein 3-like [K06592]
  CLDN1 (100479053): claudin-1-like [K06087]
  CLDN22 (100471002): claudin-22-like [K06087]
  CLDN18 (100469354): claudin-18-like [K06087]
  CLDN14 (100483672): claudin-14-like [K06087]
  CLDN8 (100463924): claudin-8-like [K06087]
  CLDN19 (100476175): claudin-19-like [K06087]
  CLDN17 (100464924): claudin-17-like [K06087]
  CLDN10 (100467658): claudin-10-like [K06087]
  CLDN11 (100474715): claudin-11-like [K06087]
  CLDN20 (100483466): claudin-20-like [K06087]
  CLDN16 (100470443): claudin-16-like [K06087]
  CLDN5 (100467921): claudin-5-like [K06087]
  CLDN2 (100464589): claudin-2-like [K06087]
  CLDN9 (100475930): claudin-9-like [K06087]
  CLDN7 (100481018): claudin-7-like [K06087]
  CLDN15 (100468457): claudin-15-like [K06087]
  CLDN3 (100467755): claudin-3-like [K06087]
  CLDN4 (100468008): claudin-4-like [K06087]
  OCLN (100464895): occludin-like [K06088]
  F11R (100463946): junctional adhesion molecule A-like [K06089]
  JAM2 (100467834): junctional adhesion molecule B-like [K06735]
  JAM3 (100470171): junctional adhesion molecule C-like [K06785]
  ESAM (100466105): endothelial cell-selective adhesion molecule-like [K06787]
  CDH5 (100481085): cadherin-5-like [K06533]
  PECAM1 (100474217): platelet endothelial cell adhesion molecule-like [K06471]
  ITGAM (100475340): integrin, alpha M (complement component 3 receptor 3 subunit) [K06461]
  SELPLG (100476651): p-selectin glycoprotein ligand 1-like [K06544]
  SELP (100467827): selectin P (granule membrane protein 140kDa, antigen CD62) [K06496]
  ITGA4 (100464670): integrin, alpha 4 (antigen CD49D, alpha 4 subunit of VLA-4 receptor) [K06483]
  ITGB1 (100482697): integrin beta-1-like [K05719]
  ITGA9 (100480310): integrin, alpha 9 [K06585]
  VCAM1 (100480380): vascular cell adhesion protein 1-like [K06527]
  ITGB7 (100474212): integrin, beta 7 [K06590]
  MADCAM1 (100475332): mucosal addressin cell adhesion molecule 1-like [K06779]
  SELL (100470850): l-selectin-like [K06495]
  100479931: glycosylation-dependent cell adhesion molecule 1-like [K06815]
  CD34 (100479943): hematopoietic progenitor cell antigen CD34-like [K06474]
  GLG1 (100479017): Golgi apparatus protein 1-like [K06816]
  SELE (100470595): e-selectin-like [K06494]
  PVRL1 (100469560): poliovirus receptor-related 1 (herpesvirus entry mediator C) [K06081]
  CDH2 (100475050): cadherin-2-like [K06736]
  NCAM1 (100471961): neural cell adhesion molecule 1 [K06491]
  NCAM2 (100471034): neural cell adhesion molecule 2 [K06491]
  L1CAM (100482790): neural cell adhesion molecule L1-like [K06550]
  CADM1 (100482873): cell adhesion molecule 1-like [K06781]
  NEGR1 (100478690): neuronal growth regulator 1-like [K06775]
  NTNG1 (100479599): netrin G2 [K07522]
  LRRC4C (100475498): leucine rich repeat containing 4C [K07523]
  NTNG2 (100470533): netrin G2 [K16359]
  PTPRF (100473464): protein tyrosine phosphatase, receptor type, F [K05695; EC 3.1.3.48]
  LRRC4B (100484259): leucine-rich repeat-containing protein 4B-like [K16360]
  SDC1 (100471083): syndecan-1-like [K06257]
  SDC2 (100467491): syndecan-2-like [K16336]
  SDC4 (100484504): syndecan-4-like [K16338]
  100482044: integrin alpha-V-like [K06487]
  ITGAV (100483894): integrin alpha-V-like [K06487]
  ITGB8 (100468149): integrin, beta 8 [K06591]
  ITGA8 (100478512): integrin, alpha 8 [K06584]
  NRXN3 (100479581): neurexin 3 [K07377]
  NRXN1 (100466581): neurexin 1 [K07377]
  NRXN2 (100463726): neurexin-2-alpha-like [K07377]
  NLGN4X (100473662): neuroligin 4, X-linked [K07378]
  NLGN1 (100469259): neuroligin-1-like [K07378]
  NLGN3 (100468379): neuroligin 3 [K07378]
  CADM3 (100476088): cell adhesion molecule 3 [K06780]
  NRCAM (100472829): neuronal cell adhesion molecule-like [K06756]
  CNTN1 (100464599): contactin-1-like [K06759]
  PTPRM (100465579): protein tyrosine phosphatase, receptor type, M [K05693; EC 3.1.3.48]
  CNTN2 (100467406): contactin-2-like [K06760]
  NFASC (100466821): neurofascin-like [K06757]
  CNTNAP1 (100481010): contactin associated protein 1 [K07379]
  MPZL1 (100468448): myelin protein zero-like protein 1-like [K06770]
  MPZ (100480964): myelin protein P0-like [K06770]
  MAG (100471611): myelin-associated glycoprotein-like [K06771]
  CDH1 (100475573): cadherin-1-like [K05689]
  VCAN (100476923): versican core protein-like [K06793]
  ITGA6 (100474079): integrin, alpha 6 [K06485]
  CDH3 (100476072): cadherin 15, type 1, M-cadherin (myotubule) [K06796]
  CDH4 (100472184): cadherin-4-like [K06797]
  NEO1 (100473369): neogenin 1 [K06766]
